Methylglyoxal degradation in Klebsiella aerogenes KCTC 2190

Class: Secondary metabolite metabolism. Proteins placed by automatic annotation (unreviewed entries).

Sub-pathway: (R)-lactate from methylglyoxal
Step 1 of 2: lactoylglutathione lyase (EC 4.4.1.5). Genes: EAE_17820 (A0A0H3FS24)
  (R)-S-lactoylglutathione = methylglyoxal + glutathione [RHEA:19069]
Step 2 of 2: hydroxyacylglutathione hydrolase (EC 3.1.2.6). Genes: gloB (EAE_11835, A0A0H3FWV1)
  an S-(2-hydroxyacyl)glutathione + H2O = a 2-hydroxy carboxylate + glutathione + H(+) [RHEA:21864]
